Protein homeostasis > protein quality control > plastidial Hsp70 chaperone system > nucleotide exchange factor (CGE)
Chenopodium quinoa, MapMan bin assignment (MapMan store resource 546)

Identifier: 19.1.4.3
Parent bin: Protein homeostasis > protein quality control > plastidial Hsp70 chaperone system

Genes assigned to this bin (4):
- aur62004682-ra
- aur62037072-ra
- aur62023600-ra
- aur62036503-ra
